# Pyruvate metabolism - Thermoclostridium stercorarium subsp. stercorarium DSM 8532
KEGG pathway css00620
Organism: Thermoclostridium stercorarium subsp. stercorarium DSM 8532 (Prokaryotes > Bacteria > Clostridia > Thermoclostridium)
The steps and any description are KEGG's general ones. This genome's genes are matched to them by orthology.
Class: Metabolism > Carbohydrate metabolism

## Pyruvate oxidation, pyruvate => acetyl-CoA (module M00307, complete in this genome)
1) Pyruvate + Thiamin diphosphate => 2-(alpha-Hydroxyethyl)thiamine diphosphate. Reaction R00014. No gene is listed for this step.
2) 2-(alpha-Hydroxyethyl)thiamine diphosphate + Enzyme N6-(lipoyl)lysine => [Dihydrolipoyllysine-residue acetyltransferase] S-acetyldihydrolipoyllysine + Thiamin diphosphate. Reaction R03270. No gene is listed for this step.
3) [Dihydrolipoyllysine-residue acetyltransferase] S-acetyldihydrolipoyllysine <=> Acetyl-CoA + Enzyme N6-(dihydrolipoyl)lysine. Acetyl-CoA + Enzyme N6-(dihydrolipoyl)lysine <=> CoA + [Dihydrolipoyllysine-residue acetyltransferase] S-acetyldihydrolipoyllysine (R02569, EC 2.3.1.12). Catalysed by pyruvate dehydrogenase E2 component (dihydrolipoyllysine-residue acetyltransferase): acoC (Cst_c08630).
* Alternative to steps 1-3: Pyruvate => Acetyl-CoA. Pyruvate + CoA + NAD+ <=> Acetyl-CoA + CO2 + NADH + H+ (R00209, EC 1.2.1.104). Catalysed by dihydrolipoyl dehydrogenase: lpdA (Cst_c08640); pyruvate dehydrogenase E2 component (dihydrolipoyllysine-residue acetyltransferase): acoC. Alternatively: 2 Reduced ferredoxin + Acetyl-CoA + CO2 + 2 H+ <=> 2 Oxidized ferredoxin + Pyruvate + CoA (R01196, EC 1.2.7.1, 1.2.7.11). Catalysed by 2-oxoglutarate/2-oxoacid ferredoxin oxidoreductase subunit alpha: vorB (Cst_c12450); 2-oxoglutarate/2-oxoacid ferredoxin oxidoreductase subunit beta: vorA (Cst_c12460); pyruvate-ferredoxin/flavodoxin oxidoreductase: nifJ1 (Cst_c06770), nifJ2 (Cst_c14530). Alternatively: Pyruvate + CoA + Oxidized flavodoxin <=> Acetyl-CoA + CO2 + Reduced flavodoxin (R10866, EC 1.2.8.1). Catalysed by pyruvate-ferredoxin/flavodoxin oxidoreductase: nifJ1, nifJ2.
4) Enzyme N6-(dihydrolipoyl)lysine <=> Enzyme N6-(lipoyl)lysine. Enzyme N6-(dihydrolipoyl)lysine + NAD+ <=> Enzyme N6-(lipoyl)lysine + NADH + H+ (R07618, EC 1.8.1.4). Catalysed by dihydrolipoyl dehydrogenase: lpdA.

## Phosphate acetyltransferase-acetate kinase pathway, acetyl-CoA => acetate (module M00579, complete in this genome)
1) Acetyl-CoA <=> Acetyl phosphate. Acetyl-CoA + Orthophosphate <=> CoA + Acetyl phosphate (R00230, EC 2.3.1.8). Catalysed by phosphate acetyltransferase: pta (Cst_c12840).
2) Acetyl phosphate <=> Acetate. ATP + Acetate <=> ADP + Acetyl phosphate (R00315, EC 2.7.2.1). Catalysed by acetate kinase: ackA (Cst_c12850).

## Further reactions
* Pyruvate <=> Phosphoenolpyruvate. ATP + Pyruvate + Orthophosphate <=> AMP + Phosphoenolpyruvate + Diphosphate (R00206, EC 2.7.9.1). Catalysed by pyruvate, orthophosphate dikinase: ppdK (Cst_c20210).
* Phosphoenolpyruvate => Pyruvate. ATP + Pyruvate <=> ADP + Phosphoenolpyruvate (R00200, EC 2.7.1.40). Catalysed by pyruvate kinase: pyk (Cst_c23300).
* (S)-Malate <=> Pyruvate. (S)-Malate + NAD+ <=> Pyruvate + CO2 + NADH + H+ (R00214, EC 1.1.1.38). Catalysed by malate dehydrogenase (oxaloacetate-decarboxylating): Cst_c27250.
* Acetyl-CoA => alpha-Isopropylmalate. alpha-Isopropylmalate + CoA <=> Acetyl-CoA + 3-Methyl-2-oxobutanoic acid + H2O (R01213, EC 2.3.3.13). Catalysed by 2-isopropylmalate synthase: leuA1 (Cst_c10780).
* Phosphoenolpyruvate => Pyruvate. Nucleoside triphosphate + Pyruvate <=> NDP + Phosphoenolpyruvate (R02320, EC 2.7.1.40). Catalysed by pyruvate kinase: pyk.
* Oxaloacetate <=> Phosphoenolpyruvate. GTP + Oxaloacetate <=> GDP + Phosphoenolpyruvate + CO2 (R00431, EC 4.1.1.32). Catalysed by phosphoenolpyruvate carboxykinase (GTP): pckG (Cst_c10100).
* Oxaloacetate <=> Phosphoenolpyruvate. ITP + Oxaloacetate <=> IDP + Phosphoenolpyruvate + CO2 (R00726, EC 4.1.1.32). Catalysed by phosphoenolpyruvate carboxykinase (GTP): pckG.
* Oxaloacetate => Pyruvate. Oxaloacetate + 2 Sodium cation <=> Pyruvate + CO2 + 2 Sodium cation (R12212, EC 7.2.4.2). Catalysed by oxaloacetate decarboxylase (Na+ extruding) subunit alpha: pycB (Cst_c11010); carboxybiotin decarboxylase: gcdB (Cst_c06330), oadB (Cst_c12080).
* (S)-Malate <=> Fumarate. (S)-Malate <=> Fumarate + H2O (R01082, EC 4.2.1.2). Catalysed by fumarate hydratase subunit alpha: Cst_c11620; fumarate hydratase subunit beta: Cst_c12420.
* (S)-Lactate <=> Pyruvate. (S)-Lactate + NAD+ <=> Pyruvate + NADH + H+ (R00703, EC 1.1.1.27). Catalysed by L-lactate dehydrogenase: ldh (Cst_c21180).
* Ethanol <=> Acetaldehyde. Ethanol + NADP+ <=> Acetaldehyde + NADPH + H+ (R00746, EC 1.1.1.2). Catalysed by alcohol dehydrogenase (NADP+): dkgA (Cst_c01000).
* Acetaldehyde <=> Acetyl-CoA. Acetaldehyde + CoA + NAD+ <=> Acetyl-CoA + NADH + H+ (R00228, EC 1.2.1.10). Catalysed by acetaldehyde dehydrogenase / alcohol dehydrogenase: adhE (Cst_c18840).
* Acetaldehyde <=> Acetate. Acetaldehyde + NAD+ + H2O <=> Acetate + NADH + H+ (R00710, EC 1.2.1.3). Catalysed by aldehyde dehydrogenase (NAD+): alkH (Cst_c21730).
* Ethanol <=> Acetaldehyde. Ethanol + NAD+ <=> Acetaldehyde + NADH + H+ (R00754, EC 1.1.1.1). Catalysed by acetaldehyde dehydrogenase / alcohol dehydrogenase: adhE.
* (R)-S-Lactoylglutathione => (R)-Lactate. (R)-S-Lactoylglutathione + H2O <=> Glutathione + (R)-Lactate (R01736, EC 3.1.2.6). Catalysed by hydroxyacylglutathione hydrolase: Cst_c13940, Cst_c19090.
* (R)-S-Lactoylglutathione <=> Methylglyoxal. (R)-S-Lactoylglutathione <=> Glutathione + Methylglyoxal (R02530, EC 4.4.1.5). Catalysed by lactoylglutathione lyase: Cst_c06220.

## Compounds on the reference map, across all species
Pyruvate; Acetyl-CoA; Acetate; Oxaloacetate; Succinate; Formate; Thiamin diphosphate; Phosphoenolpyruvate; Malonyl-CoA; Acetaldehyde; Fumarate; (S)-Malate; (S)-Lactate; Acetyl phosphate; (R)-Lactate; Acetoacetyl-CoA; (S)-Lactaldehyde; Ethanol; Methylglyoxal; (R)-Lactaldehyde; (R)-2-Hydroxybutane-1,2,4-tricarboxylate; (R)-2-Ethylmalate; alpha-Isopropylmalate; Acetylenedicarboxylate; (R)-S-Lactoylglutathione; 2-Hydroxyethylenedicarboxylate; 2-(alpha-Hydroxyethyl)thiamine diphosphate; Acetyl adenylate; 2-Propylmalate; Enzyme N6-(lipoyl)lysine; Enzyme N6-(dihydrolipoyl)lysine; [Dihydrolipoyllysine-residue acetyltransferase] S-acetyldihydrolipoyllysine

## Modules complete in this genome
* Phosphate acetyltransferase-acetate kinase pathway, acetyl-CoA => acetate (M00579)
* Pyruvate oxidation, pyruvate => acetyl-CoA (M00307)

## Related pathways
* Glycolysis / Gluconeogenesis; Citrate cycle (TCA cycle); Fatty acid biosynthesis; Alanine, aspartate and glutamate metabolism; Glycine, serine and threonine metabolism; Valine, leucine and isoleucine biosynthesis; Lysine biosynthesis; Glyoxylate and dicarboxylate metabolism; Propanoate metabolism; Butanoate metabolism; Nicotinate and nicotinamide metabolism
